GMP biosynthesis in Pelagerythrobacter aerophilus

Class: Purine metabolism. Proteins placed by automatic annotation (unreviewed entries).

Sub-pathway: GMP from XMP (L-Gln route)
Step 1 of 1: GMP synthase (glutamine-hydrolyzing) (EC 6.3.5.2). Genes: guaA (D2V04_15825, A0A418ND58)
  XMP + L-glutamine + ATP + H2O = GMP + L-glutamate + AMP + diphosphate + 2 H(+) [RHEA:11680]
